Organism: Williamwhitmania taraxaci. Proteins placed by automatic annotation (unreviewed entries).

Sub-pathway: L-homocysteine from S-adenosyl-L-homocysteine
Step 1 of 1: adenosylhomocysteinase (EC 3.13.2.1). Genes: ahcY (SAMN05216323_10158, A0A1G6I8R0)
  S-adenosyl-L-homocysteine + H2O = L-homocysteine + adenosine [RHEA:21708]

Pathway: L-homocysteine biosynthesis (amino-acid biosynthesis) in Williamwhitmania taraxaci.
